A KEGG organism pathway
Organism: Bacillus spizizenii T30 (Prokaryotes > Bacteria > Bacilli > Bacillus)
Genes are placed on KEGG's reference pathway by orthology. The organism may not use every step.

## Reaction sequence 1
1) L-Aspartate => 4-Phospho-L-aspartate. ATP + L-Aspartate <=> ADP + 4-Phospho-L-aspartate (R00480, EC 2.7.2.4). Catalysed by aspartate kinase: BIS30_03655, BIS30_12475, BIS30_19240.
2) 4-Phospho-L-aspartate => L-Aspartate 4-semialdehyde. L-Aspartate 4-semialdehyde + Orthophosphate + NADP+ <=> 4-Phospho-L-aspartate + NADPH + H+ (R02291, EC 1.2.1.11). Catalysed by aspartate-semialdehyde dehydrogenase: BIS30_19235.
3) L-Aspartate 4-semialdehyde <=> L-Homoserine. L-Homoserine + NAD+ <=> L-Aspartate 4-semialdehyde + NADH + H+ (R01773, EC 1.1.1.3). Catalysed by homoserine dehydrogenase: BIS30_05690. Alternatively: L-Homoserine + NADP+ <=> L-Aspartate 4-semialdehyde + NADPH + H+ (R01775, EC 1.1.1.3). Catalysed by homoserine dehydrogenase: BIS30_05690.
4) L-Homoserine => O-Phospho-L-homoserine. ATP + L-Homoserine <=> ADP + O-Phospho-L-homoserine (R01771, EC 2.7.1.39). Catalysed by homoserine kinase: BIS30_05680.
5) O-Phospho-L-homoserine => L-Threonine. O-Phospho-L-homoserine + H2O <=> L-Threonine + Orthophosphate (R01466, EC 4.2.3.1). Catalysed by threonine synthase: BIS30_05685, BIS30_11490.

## Reaction sequence 2
1) Choline => Betaine aldehyde. Choline + NAD+ <=> Betaine aldehyde + NADH + H+ (R08557, EC 1.1.1.1). Catalysed by choline dehydrogenase: BIS30_05040. Alternatively: Choline + NADP+ <=> Betaine aldehyde + NADPH + H+ (R08558, EC 1.1.1.1). Catalysed by choline dehydrogenase: BIS30_05040.
2) Betaine aldehyde => Betaine. Betaine aldehyde + NAD+ + H2O <=> Betaine + NADH + 2 H+ (R02565, EC 1.2.1.8). Catalysed by betaine-aldehyde dehydrogenase: BIS30_05045. Alternatively: Betaine aldehyde + NADP+ + H2O <=> Betaine + NADPH + 2 H+ (R02566, EC 1.2.1.8). Catalysed by betaine-aldehyde dehydrogenase: BIS30_05045.

## Reaction sequence 3
1) 3-Phospho-D-glycerate <=> 3-Phosphonooxypyruvate. 3-Phospho-D-glycerate + NAD+ <=> 3-Phosphonooxypyruvate + NADH + H+ (R01513, EC 1.1.1.95). Catalysed by D-3-phosphoglycerate dehydrogenase / 2-oxoglutarate reductase: BIS30_01195.
2) 3-Phosphonooxypyruvate <=> O-Phospho-L-serine. O-Phospho-L-serine + 2-Oxoglutarate <=> 3-Phosphonooxypyruvate + L-Glutamate (R04173, EC 2.6.1.52). Catalysed by phosphoserine aminotransferase: BIS30_15715.
3) O-Phospho-L-serine => L-Serine. O-Phospho-L-serine + H2O <=> L-Serine + Orthophosphate (R00582, EC 3.1.3.3). Catalysed by phosphoserine phosphatase: BIS30_03900.

## Reaction sequence 4
1) Glycine + Lipoylprotein <=> [Protein]-S8-aminomethyldihydrolipoyllysine + CO2 (R03425, EC 1.4.4.2). Catalysed by glycine cleavage system P protein (glycine dehydrogenase) subunit 1: BIS30_02010; glycine cleavage system P protein (glycine dehydrogenase) subunit 2: BIS30_02005.
2) [Protein]-S8-aminomethyldihydrolipoyllysine + Tetrahydrofolate <=> Dihydrolipoylprotein + 5,10-Methylenetetrahydrofolate + Ammonia (R04125, EC 2.1.2.10). Catalysed by glycine cleavage system T protein (aminomethyltransferase): BIS30_02015.
3) Dihydrolipoylprotein => Lipoylprotein. Dihydrolipoylprotein + NAD+ <=> Lipoylprotein + NADH + H+ (R03815, EC 1.8.1.4). Catalysed by dihydrolipoyl dehydrogenase: BIS30_01745, acoL (BIS30_14655), BIS30_18120.
4) From the substrate of step 2: Glycine + Tetrahydrofolate => Ammonia + 5,10-Methylenetetrahydrofolate. Glycine + Tetrahydrofolate + NAD+ <=> 5,10-Methylenetetrahydrofolate + Ammonia + CO2 + NADH + H+ (R01221, EC 1.4.1.27). Catalysed by glycine cleavage system P protein (glycine dehydrogenase) subunit 1: BIS30_02010; glycine cleavage system P protein (glycine dehydrogenase) subunit 2: BIS30_02005; dihydrolipoyl dehydrogenase: BIS30_01745, acoL, BIS30_18120; glycine cleavage system T protein (aminomethyltransferase): BIS30_02015; glycine cleavage system H protein: BIS30_05995.

## Further reactions
Glycine <=> L-Serine. 5,10-Methylenetetrahydrofolate + Glycine + H2O <=> Tetrahydrofolate + L-Serine (R00945, EC 2.1.2.1). Catalysed by glycine hydroxymethyltransferase: BIS30_08170.
L-Serine => Pyruvate. L-Serine <=> Pyruvate + Ammonia (R00220, EC 4.3.1.17, 4.3.1.19). Catalysed by L-serine dehydratase: BIS30_18770, BIS30_18775; threonine dehydratase: BIS30_00515.
L-Cystathionine <=> L-Cysteine. L-Cystathionine + H2O <=> L-Cysteine + Ammonia + 2-Oxobutanoate (R01001, EC 4.4.1.1). Catalysed by cystathionine gamma-lyase / homocysteine desulfhydrase: BIS30_03010.
Glycine <=> L-2-Amino-3-oxobutanoic acid. Acetyl-CoA + Glycine <=> CoA + L-2-Amino-3-oxobutanoic acid (R00371, EC 2.3.1.29). Catalysed by glycine C-acetyltransferase: BIS30_19350.
L-Threonine => 2-Oxobutanoate. L-Threonine <=> 2-Oxobutanoate + Ammonia (R00996, EC 4.3.1.19). Catalysed by threonine dehydratase: BIS30_00515.
L-Threonine => L-2-Amino-3-oxobutanoic acid. L-Threonine + NAD+ <=> L-2-Amino-3-oxobutanoic acid + NADH + H+ (R01465, EC 1.1.1.103). Catalysed by threonine 3-dehydrogenase: tdh (BIS30_19345).
L-Serine <=> D-Serine (R00589, EC 5.1.1.10). Catalysed by amino-acid racemase: BIS30_06885.
D-Serine <=> Pyruvate. D-Serine <=> Pyruvate + Ammonia (R00221, EC 4.3.1.18). Catalysed by D-serine dehydratase: BIS30_01580.
L-Serine => Phosphatidylserine. CDP-diacylglycerol + L-Serine <=> CMP + Phosphatidylserine (R01800, EC 2.7.8.8). Catalysed by CDP-diacylglycerol---serine O-phosphatidyltransferase: BIS30_02725, BIS30_11675.
L-Serine => L-Tryptophan. L-Serine + Indoleglycerol phosphate <=> L-Tryptophan + D-Glyceraldehyde 3-phosphate + H2O (R02722, EC 4.2.1.20). Catalysed by tryptophan synthase alpha chain: BIS30_00960; tryptophan synthase beta chain: BIS30_00965.
D-Glycerate <=> Hydroxypyruvate. D-Glycerate + NAD+ <=> Hydroxypyruvate + NADH + H+ (R01388, EC 1.1.1.81). Catalysed by glyoxylate/hydroxypyruvate/2-ketogluconate reductase: BIS30_06960.
D-Glycerate <=> Hydroxypyruvate. D-Glycerate + NADP+ <=> Hydroxypyruvate + NADPH + H+ (R01392, EC 1.1.1.79, 1.1.1.81). Catalysed by glyoxylate/hydroxypyruvate/2-ketogluconate reductase: BIS30_06960.
D-Glycerate => 2-Phospho-D-glycerate. D-Glycerate + ATP <=> 2-Phospho-D-glycerate + ADP (R08572, EC 2.7.1.165). Catalysed by glycerate 2-kinase: BIS30_09865.
2-Phospho-D-glycerate <=> 3-Phospho-D-glycerate (R01518, EC 5.4.2.12). Catalysed by 2,3-bisphosphoglycerate-independent phosphoglycerate mutase: BIS30_06620.

## Compounds on the reference map, across all species
CO2; Ammonia; Pyruvate; Glycine; Glyoxylate; L-Aspartate; L-Serine; L-Tryptophan; L-Cysteine; Tetrahydrofolate; 2-Oxobutanoate; Choline; 5,10-Methylenetetrahydrofolate; Hydroxypyruvate; L-Threonine; 3-Phospho-D-glycerate; Sarcosine; D-Glycerate; L-Homoserine; Creatine; 5-Aminolevulinate; L-Aspartate 4-semialdehyde; Methylglyoxal; Betaine aldehyde; Guanidinoacetate; 2-Phospho-D-glycerate; Betaine; D-Serine; 1,3-Diaminopropane; O-Phospho-L-serine; N,N-Dimethylglycine; O-Phospho-L-homoserine; [Protein]-S8-aminomethyldihydrolipoyllysine; Aminoacetone; Lipoylprotein; L-Cystathionine; Phosphatidylserine; Dihydrolipoylprotein; 4-Phospho-L-aspartate; (R)-1-Aminopropan-2-ol; 3-Phosphonooxypyruvate; L-2,4-Diaminobutanoate; L-2-Amino-3-oxobutanoic acid; L-Allothreonine; Ectoine; N(gamma)-Acetyldiaminobutyrate; 5-Hydroxyectoine; N(alpha)-Acetyl-L-2,4-diaminobutyrate

The pathway described above: Glycine, serine and threonine metabolism - Bacillus spizizenii T30
KEGG pathway bit00260
Class: Metabolism > Amino acid metabolism

Serine is derived from 3-phospho-D-glycerate, an intermediate of glycolysis, and glycine is derived from serine. Threonine is an essential amino acid, which animals cannot synthesize. In bacteria and plants, threonine is derived from aspartate.

## Modules complete in this genome
Serine biosynthesis, glycerate-3P => serine (M00020)
Threonine biosynthesis, aspartate => homoserine => threonine (M00018)
Betaine biosynthesis, choline => betaine (M00555)
Glycine cleavage system (M00621)

## Related pathways
Glycolysis / Gluconeogenesis; Citrate cycle (TCA cycle); Purine metabolism; Alanine, aspartate and glutamate metabolism; Cysteine and methionine metabolism; Valine, leucine and isoleucine biosynthesis; Lysine biosynthesis; Arginine and proline metabolism; Cyanoamino acid metabolism; D-Amino acid metabolism; Glycerophospholipid metabolism; Sphingolipid metabolism; Pyruvate metabolism; Glyoxylate and dicarboxylate metabolism; Propanoate metabolism; Methane metabolism; Porphyrin metabolism; Sulfur metabolism
